Organism: Musa acuminata
Source: MapMan bin assignment (PLAZA 5.0)

Genes assigned to this bin (1):
- Ma02_g07180

MapMan bin: RNA processing > pre-mRNA splicing > U2-type-intron-specific major spliceosome > U5 small nuclear ribonucleoprotein particle (snRNP) > protein factor (PRPF8/SUS2)
Identifier: 16.2.1.4.4
Parent bin: RNA processing > pre-mRNA splicing > U2-type-intron-specific major spliceosome > U5 small nuclear ribonucleoprotein particle (snRNP)
